Pyrimidine metabolism in Saccharomonospora xinjiangensis XJ 54
Subsystem of EMBL GEMs Saccharomonospora xinjiangensis XJ 54, a genome-scale metabolic model of Saccharomonospora xinjiangensis XJ 54. It holds 3 reactions and 2 genes.
The model file names no subsystems; reactions are grouped by the subsystem or pathway that their identifiers have in BiGG, VMH, KEGG or MetaCyc, so a group may be only a fragment of its pathway.

1. DCTP deaminase, EC 3.5.4.13
   CTP + H+ + H2O => Ammonium + UTP  (cytosol)
   Genes: WP_006238574.1

2. ITP:cytidine 5'-phosphotransferase, EC 2.7.1.48
   Cytidine + ITP => CMP + H+ + IDP  (cytosol)
   Genes: WP_006238602.1

3. Uridine kinase (ITP:Uridine), EC 2.7.1.48
   ITP + Uridine => H+ + IDP + UMP  (cytosol)
   Genes: WP_006238602.1